Organism: Balaeniceps rex. Proteins placed by automatic annotation (unreviewed entries).

Member: phosphatidylinositol N-acetylglucosaminyltransferase (EC 2.4.1.198). Genes: Piga (BALREX_R02760, A0A7L2UC26)
  a 1,2-diacyl-sn-glycero-3-phospho-(1D-myo-inositol) + UDP-N-acetyl-alpha-D-glucosamine = a 6-(N-acetyl-alpha-D-glucosaminyl)-1-(1,2-diacyl-sn-glycero-3-phospho)-1D-myo-inositol + UDP + H(+) [RHEA:14789]
Other members. Genes: Pigf (BALREX_R01067, A0A7L2U2B9), Pigm (BALREX_R09848, A0A7L2U2I3), Pigc (BALREX_R08649, A0A7L2U8V9), Pigh (BALREX_R00977, A0A7L2U9K2), Pigo (BALREX_R04450, A0A7L2UCD6), Pigv (BALREX_R07743, A0A7L2UCX9), Pigl (BALREX_R01411, A0A7L2UDJ6), Pigp (BALREX_R06957, A0A7L2UE08), Pigw (BALREX_R08997, A0A7L2UGB0), Pigs (BALREX_R04394, A0A7L2UGT4), Pign (BALREX_R06043, A0A7L2URS7), Pigx (BALREX_R01322, A0A7L2USU4)

Pathway: glycosylphosphatidylinositol-anchor biosynthesis (glycolipid biosynthesis) in Balaeniceps rex.
